Acetyl-CoA biosynthesis in Marinobacterium stanieri

Class: Metabolic intermediate biosynthesis. Proteins placed by automatic annotation (unreviewed entries).

Sub-pathway: acetyl-CoA from acetate
Step 1 of 2: acetate kinase (EC 2.7.2.1). Genes: ackA (SAMN05421647_104326, A0A1N6SKJ3)
  acetate + ATP = acetyl phosphate + ADP [RHEA:11352]
